shinorine biosynthesis in Chondrus crispus
Subsystem of ccrgem Chondrus 1.3, a genome-scale metabolic model of Chondrus crispus. It holds 6 reactions and 2 genes.

1. RXN-17372
   α-D-sedoheptulopyranose 7-phosphate -> phosphate + (R)-demethyl-4-deoxygadusol + H2O  (cytosol)
   Genes: CHC_T00001829001

2. RXN-17895
   (R)-demethyl-4-deoxygadusol <-> (S)-demethyl-4-deoxygadusol  (cytosol)

3. RXN-17896
   (S)-demethyl-4-deoxygadusol + S-adenosyl-L-methionine -> (S)-4-deoxygadusol + H+ + S-adenosyl-L-homocysteine  (cytosol)
   Genes: CHC_T00001829001

4. RXN-17368
   (S)-4-deoxygadusol + ATP + glycine -> phosphate + mycosporine glycine + 2 H+ + ADP  (cytosol)
   Genes: Scaffold115_51547_52668

5. RXN-17370
   (R)-4-deoxygadusol <-> (S)-4-deoxygadusol  (cytosol)

6. RXN-17366
   S-adenosyl-L-methionine + (R)-demethyl-4-deoxygadusol -> (R)-4-deoxygadusol + H+ + S-adenosyl-L-homocysteine  (cytosol)